Charcot-Marie-Tooth disease axonal type 2T
Mus musculus, Rat Genome Database disease ontology annotations

A Charcot-Marie-Tooth disease type 2 that has material basis in homozygous or compound heterozygous mutation in the MME gene on chromosome 3q25.

Identifier: DOID:0110160
Synonyms: AR-CMT2T; Charcot-Marie-Tooth disease, axonal, autosomal recessive, type 2T; CHARCOT-MARIE-TOOTH DISEASE TYPE 2T; CHARCOT-MARIE-TOOTH NEUROPATHY, TYPE 2T; CMT2T; MME-RELATED AUTOSOMAL DOMINANT CHARCOT MARIE TOOTH DISEASE TYPE 2
Parent terms: is a Charcot-Marie-Tooth disease type 2; is a autosomal dominant disease; is a autosomal recessive disease
Evidence codes: ISO sequence orthology

Genes annotated directly (3):
- Mme (membrane metallo endopeptidase): ISO from OMIM; ISO from ClinVar PMID:15464186
- Sec61a1 (SEC61 translocon subunit alpha 1): ISO from ClinVar PMID:25741868
- Dnajb2 (DnaJ heat shock protein family (Hsp40) member B2): ISO from ClinVar PMID:24088041
